Organism: Chenopodium quinoa
Source: MapMan bin assignment (MapMan store resource 546)

Genes assigned to this bin (10):
aur62005848-ra aur62008465-ra aur62008618-ra aur62021628-ra aur62021629-ra aur62031997-ra aur62032840-ra aur62032841-ra aur62033156-ra aur62041510-ra

MapMan bin: Cell wall organisation > hemicellulose > xyloglucan > biosynthesis > 1,6-alpha-xylosyltransferase (XXT)
Identifier: 21.2.1.1.2
Parent bin: Cell wall organisation > hemicellulose > xyloglucan > biosynthesis
